# Tryptophan metabolism - Prionailurus viverrinus (fishing cat)
KEGG pathway pviv00380
Organism: Prionailurus viverrinus (fishing cat) (Eukaryotes > Animals > Mammals > Carnivora)
The steps and any description are KEGG's general ones. This genome's genes are matched to them by orthology.
Class: Metabolism > Amino acid metabolism

Tryptophan metabolism, tryptophan => kynurenine => 2-aminomuconate (module M00038, complete in this genome)
Step 1: L-Tryptophan => L-Formylkynurenine. L-Tryptophan + Oxygen <=> L-Formylkynurenine (R00678, EC 1.13.11.11, 1.13.11.52). Catalysed by tryptophan 2,3-dioxygenase: TDO2 (125164341); indoleamine 2,3-dioxygenase: IDO2 (125163938), IDO1 (125164352).
Step 2: L-Formylkynurenine => L-Kynurenine. L-Formylkynurenine + H2O <=> Formate + L-Kynurenine (R01959, EC 3.5.1.9). Catalysed by arylformamidase: AFMID (125152020).
Step 3: L-Kynurenine => 3-Hydroxy-L-kynurenine. L-Kynurenine + Oxygen + NADPH + H+ <=> 3-Hydroxy-L-kynurenine + NADP+ + H2O (R01960, EC 1.14.13.9). Catalysed by kynurenine 3-monooxygenase: KMO (125155625).
Step 4: 3-Hydroxy-L-kynurenine => 3-Hydroxyanthranilate. 3-Hydroxy-L-kynurenine + H2O <=> 3-Hydroxyanthranilate + L-Alanine (R02668, EC 3.7.1.3). Catalysed by kynureninase: KYNU (125171607).
Step 5: 3-Hydroxyanthranilate => 2-Amino-3-carboxymuconate semialdehyde. 3-Hydroxyanthranilate + Oxygen <=> 2-Amino-3-carboxymuconate semialdehyde (R02665, EC 1.13.11.6). Catalysed by 3-hydroxyanthranilate 3,4-dioxygenase: HAAO (125161521).
Step 6: 2-Amino-3-carboxymuconate semialdehyde => 2-Aminomuconate semialdehyde. 2-Amino-3-carboxymuconate semialdehyde <=> 2-Aminomuconate semialdehyde + CO2 (R04323, EC 4.1.1.45). Catalysed by aminocarboxymuconate-semialdehyde decarboxylase: ACMSD (125173749).
Step 7: 2-Aminomuconate semialdehyde => 2-Aminomuconate. 2-Aminomuconate semialdehyde + NAD+ + H2O <=> 2-Aminomuconate + H+ + NADH (R03889, EC 1.2.1.32). Catalysed by aminomuconate-semialdehyde dehydrogenase: ALDH8A1 (125166092).

Melatonin biosynthesis, animals, tryptophan => serotonin => melatonin (module M00037, complete in this genome)
Step 1: L-Tryptophan => 5-Hydroxy-L-tryptophan. Tetrahydrobiopterin + L-Tryptophan + Oxygen <=> 5-Hydroxy-L-tryptophan + Dihydrobiopterin + H2O (R01814, EC 1.14.16.4). Catalysed by tryptophan 5-monooxygenase: TPH2 (125171142), TPH1 (125176723).
Step 2: 5-Hydroxy-L-tryptophan => Serotonin. 5-Hydroxy-L-tryptophan <=> Serotonin + CO2 (R02701, EC 4.1.1.28). Catalysed by aromatic-L-amino-acid/L-tryptophan decarboxylase: DDC (125160238).
Step 3: Serotonin => N-Acetylserotonin. Acetyl-CoA + Serotonin <=> CoA + N-Acetylserotonin (R02911, EC 2.3.1.87). Catalysed by arylalkylamine N-acetyltransferase: AANAT (125151984).
Step 4: N-Acetylserotonin => Melatonin. S-Adenosyl-L-methionine + N-Acetylserotonin <=> S-Adenosyl-L-homocysteine + Melatonin (R03130, EC 2.1.1.4). Catalysed by acetylserotonin O-methyltransferase: ASMT (125159259).

Further reactions
L-Tryptophan => Tryptamine. L-Tryptophan <=> Tryptamine + CO2 (R00685, EC 4.1.1.105, 4.1.1.28). Catalysed by aromatic-L-amino-acid/L-tryptophan decarboxylase: DDC.
3-Hydroxyanthranilate => Cinnavalininate. 2 3-Hydroxyanthranilate + 4 Oxygen <=> Cinnavalininate + 2 Superoxide + 2 Hydrogen peroxide + 2 H+ (R02670, EC 1.11.1.6). Catalysed by catalase: CAT (125176316).
Indole-3-acetaldehyde => Indole-3-acetate. Indole-3-acetaldehyde + NAD+ + H2O <=> Indole-3-acetate + NADH + H+ (R02678, EC 1.2.1.3). Catalysed by aldehyde dehydrogenase (NAD+): ALDH2 (125148910), ALDH3A2 (125151430), ALDH16A1 (125152991); aldehyde dehydrogenase family 9 member A1: ALDH9A1 (125155854); aldehyde dehydrogenase family 7 member A1: ALDH7A1 (125171631).
L-Tryptophan => Indolepyruvate. L-Tryptophan + H2O + Oxygen <=> Indolepyruvate + Ammonia + Hydrogen peroxide (R00677, EC 1.4.3.2). Catalysed by L-amino-acid oxidase: IL4I1 (125153669), 125171765.
L-Formylkynurenine => Formylanthranilate. L-Formylkynurenine + H2O <=> Formylanthranilate + L-Alanine (R03936, EC 3.7.1.3). Catalysed by kynureninase: KYNU.
Formylanthranilate => Anthranilate. Formylanthranilate + H2O <=> Formate + Anthranilate (R00988, EC 3.5.1.9). Catalysed by arylformamidase: AFMID.
L-Kynurenine => Anthranilate. L-Kynurenine + H2O <=> Anthranilate + L-Alanine (R00987, EC 3.7.1.3). Catalysed by kynureninase: KYNU.
L-Kynurenine => 4-(2-Aminophenyl)-2,4-dioxobutanoate. L-Kynurenine + 2-Oxoglutarate <=> 4-(2-Aminophenyl)-2,4-dioxobutanoate + L-Glutamate (R01956, EC 2.6.1.7). Catalysed by kynurenine---oxoglutarate transaminase / cysteine-S-conjugate beta-lyase / glutamine---phenylpyruvate transaminase: KYAT1 (125150971), KYAT3 (125172681); kynurenine/2-aminoadipate aminotransferase: AADAT (125163383).
3-Hydroxy-L-kynurenine => 4-(2-Amino-3-hydroxyphenyl)-2,4-dioxobutanoate. 3-Hydroxy-L-kynurenine + 2-Oxoglutarate <=> 4-(2-Amino-3-hydroxyphenyl)-2,4-dioxobutanoate + L-Glutamate (R04171, EC 2.6.1.7). Catalysed by kynurenine---oxoglutarate transaminase / cysteine-S-conjugate beta-lyase / glutamine---phenylpyruvate transaminase: KYAT1, KYAT3; kynurenine/2-aminoadipate aminotransferase: AADAT.
3-Hydroxykynurenamine => 4,8-Dihydroxyquinoline. 3-Hydroxykynurenamine + Oxygen <=> 4,8-Dihydroxyquinoline + Ammonia + Hydrogen peroxide (R04907, EC 1.4.3.4). Catalysed by monoamine oxidase: 125157308, MAOB (125157821).
2-Oxoadipate => Glutaryl-CoA. 2-Oxoadipate + CoA + NAD+ <=> Glutaryl-CoA + CO2 + NADH + H+ (R01933, EC 1.2.1.-). Catalysed by dihydrolipoyl dehydrogenase: DLD (125160968); 2-oxoglutarate dehydrogenase E2 component (dihydrolipoamide succinyltransferase): DLST (125168716); 2-oxoadipate dehydrogenase E1 component: DHTKD1 (125171005).
Glutaryl-CoA => Crotonoyl-CoA. Glutaryl-CoA + Electron-transferring flavoprotein <=> Crotonoyl-CoA + Reduced electron-transferring flavoprotein + CO2 (R02488, EC 1.3.8.6). Catalysed by glutaryl-CoA dehydrogenase: GCDH (125152753).
Crotonoyl-CoA => (S)-3-Hydroxybutanoyl-CoA. (S)-3-Hydroxybutanoyl-CoA <=> Crotonoyl-CoA + H2O (R03026, EC 4.2.1.17). Catalysed by enoyl-CoA hydratase: ECHS1 (125147880); enoyl-CoA hydratase / 3-hydroxyacyl-CoA dehydrogenase / 3,2-trans-enoyl-CoA isomerase: EHHADH (125175562); enoyl-CoA hydratase / long-chain 3-hydroxyacyl-CoA dehydrogenase: HADHA (125161693).
(S)-3-Hydroxybutanoyl-CoA => Acetoacetyl-CoA. (S)-3-Hydroxybutanoyl-CoA + NAD+ <=> Acetoacetyl-CoA + NADH + H+ (R01975, EC 1.1.1.35). Catalysed by 3-hydroxyacyl-CoA dehydrogenase: HADH (125164268); enoyl-CoA hydratase / 3-hydroxyacyl-CoA dehydrogenase / 3,2-trans-enoyl-CoA isomerase: EHHADH.
Acetoacetyl-CoA => Acetyl-CoA. 2 Acetyl-CoA <=> CoA + Acetoacetyl-CoA (R00238, EC 2.3.1.9). Catalysed by acetyl-CoA C-acetyltransferase: ACAT2 (125165259), ACAT1 (125176026).
5-Hydroxy-L-tryptophan => 5-Hydroxy-N-formylkynurenine. 5-Hydroxy-L-tryptophan + Oxygen <=> 5-Hydroxy-N-formylkynurenine (R02702, EC 1.13.11.52). Catalysed by indoleamine 2,3-dioxygenase: IDO2, IDO1.
5-Hydroxy-N-formylkynurenine => 5-Hydroxykynurenine. 5-Hydroxy-N-formylkynurenine + H2O <=> 5-Hydroxykynurenine + Formate (R04911, EC 3.5.1.9). Catalysed by arylformamidase: AFMID.
5-Hydroxykynurenine => 5-Hydroxykynurenamine. 5-Hydroxykynurenamine + CO2 <=> 5-Hydroxykynurenine (R04909, EC 4.1.1.28). Catalysed by aromatic-L-amino-acid/L-tryptophan decarboxylase: DDC.
5-Hydroxykynurenamine => 4,6-Dihydroxyquinoline. 5-Hydroxykynurenamine + H2O + Oxygen <=> 4,6-Dihydroxyquinoline + Ammonia + Hydrogen peroxide + H2O (R04908, EC 1.4.3.4). Catalysed by monoamine oxidase: 125157308, MAOB.
Serotonin => 5-Hydroxyindoleacetaldehyde. Serotonin + H2O + Oxygen <=> 5-Hydroxyindoleacetaldehyde + Ammonia + Hydrogen peroxide (R02908, EC 1.4.3.4). Catalysed by monoamine oxidase: 125157308, MAOB.
5-Hydroxyindoleacetaldehyde => 5-Hydroxyindoleacetate. 5-Hydroxyindoleacetaldehyde + NAD+ + H2O <=> 5-Hydroxyindoleacetate + H+ + NADH (R04903, EC 1.2.1.3). Catalysed by aldehyde dehydrogenase (NAD+): ALDH2, ALDH3A2, ALDH16A1; aldehyde dehydrogenase family 9 member A1: ALDH9A1; aldehyde dehydrogenase family 7 member A1: ALDH7A1.
5-Hydroxyindoleacetate => 5-Methoxyindoleacetate. S-Adenosyl-L-methionine + 5-Hydroxyindoleacetate <=> S-Adenosyl-L-homocysteine + 5-Methoxyindoleacetate (R04905, EC 2.1.1.4). Catalysed by acetylserotonin O-methyltransferase: ASMT.
5-Hydroxyindoleacetaldehyde => 5-Hydroxyindoleacetate. 5-Hydroxyindoleacetaldehyde + Oxygen + H2O <=> 5-Hydroxyindoleacetate + Hydrogen peroxide (R04904, EC 1.2.3.1). Catalysed by aldehyde oxidase: AOX1 (125172692).
Serotonin => Formyl-5-hydroxykynurenamine. Serotonin + Oxygen <=> Formyl-5-hydroxykynurenamine (R02909, EC 1.13.11.52). Catalysed by indoleamine 2,3-dioxygenase: IDO2, IDO1.
Melatonin => Formyl-N-acetyl-5-methoxykynurenamine. Melatonin + Oxygen <=> Formyl-N-acetyl-5-methoxykynurenamine (R03628, EC 1.13.11.52). Catalysed by indoleamine 2,3-dioxygenase: IDO2, IDO1.
Melatonin => 6-Hydroxymelatonin. Melatonin + [Reduced NADPH---hemoprotein reductase] + Oxygen <=> 6-Hydroxymelatonin + [Oxidized NADPH---hemoprotein reductase] + H2O (R03629, EC 1.14.14.1). Catalysed by cytochrome P450 family 1 subfamily A1: 125168946; cytochrome P450 family 1 subfamily A2: 125168378; cytochrome P450 family 1 subfamily B1: 125162246.
Tryptamine => Indole-3-acetaldehyde. Tryptamine + H2O + Oxygen <=> Indole-3-acetaldehyde + Ammonia + Hydrogen peroxide (R02173, EC 1.4.3.22, 1.4.3.4). Catalysed by monoamine oxidase: 125157308, MAOB; diamine oxidase: AOC1 (125160926).

Modules complete in this genome
Melatonin biosynthesis, animals, tryptophan => serotonin => melatonin (M00037)
Tryptophan metabolism, tryptophan => kynurenine => 2-aminomuconate (M00038)
NAD biosynthesis, tryptophan => quinolinate => NAD (M00912)
